Organism: Adhaeribacter arboris. Proteins placed by automatic annotation (unreviewed entries).

Sub-pathway: D-xylulose 5-phosphate from L-arabinose (bacterial route)
Step 1 of 3: L-arabinose isomerase (EC 5.3.1.4). Genes: araA (AHMF7605_20760, A0A2T2YJU0)
  beta-L-arabinopyranose = L-ribulose [RHEA:14821]
Step 2 of 3: ribulokinase (EC 2.7.1.16). Genes: AHMF7605_20750 (A0A2T2YJS1)
  L-ribulose + ATP = L-ribulose 5-phosphate + ADP + H(+) [RHEA:22072]

Pathway: L-arabinose degradation via L-ribulose (carbohydrate degradation) in Adhaeribacter arboris.
